B4galnt3
Organism: Mus musculus (translated from human by orthology)
Evidence: text mining, prediction, high-throughput screens or automatic expansion of pathway diagrams; not curated as such by hand
Identifier: Q6L8S8
Protein name: Beta-1,4-N-acetylgalactosaminyltransferase 3

Text-mined or predicted regulation:
Transcription factors without a cited paper, each regulates transcription of B4galnt3: Ascl1, Cbx2, Fli1, Gata6, Hsf1, Klf4, Mafb, Myod1, Nfkb1, Prdm14, Snai2 [ReMap, DoRothEA confidence D]; Cebpa, Ets1, Fos, Foxa1, Gata2, Hnf4a, Stat1, Tfap2c, Znf263 [PAZAR, DoRothEA confidence D]; Ctcf [ENCODE-proximal, PAZAR, DoRothEA confidence D]; Egr1, Esr1, Foxp1 [HOCOMOCO, PAZAR, DoRothEA confidence C]; Gata3 [JASPAR, PAZAR, DoRothEA confidence C]